A KEGG organism pathway
Organism: Streptomyces gobiensis (Prokaryotes > Bacteria > Actinomycetota > Streptomyces)
Genes are placed on KEGG's reference pathway by orthology. The organism may not use every step.

Reactions:
- Decaprenol phosphate + UDP-N-acetyl-D-glucosamine => GlcNAc-pyrophosphoryldecaprenol. UDP-N-acetyl-D-glucosamine + Decaprenol phosphate <=> UMP + GlcNAc-pyrophosphoryldecaprenol (R12075, EC 2.7.8.35). Catalysed by UDP-GlcNAc:undecaprenyl-phosphate/decaprenyl-phosphate GlcNAc-1-phosphate transferase: test1122_19325.

Other genes on the map:
- test1122_05405: alpha-(1->3)-arabinofuranosyltransferase family protein [K16648; EC 2.4.2.-]

This pathway is Arabinogalactan biosynthesis - Mycobacterium - Streptomyces gobiensis.
KEGG pathway sgob00572
Class: Metabolism > Glycan biosynthesis and metabolism
